# RNA biosynthesis > organelle machinery > RNA polymerase activities > plastid-encoded RNA polymerase (PEP) complex > core components > core component RpoC2

Organism: Zea mays
Source: MapMan bin assignment (PLAZA 5.0)

Genes assigned to this bin (5):
- Zm00001eb435270
- rpoC2 (RNA polymerase beta'' subunit)
- Zm00001eb437260
- LOC118472968 (DNA-directed RNA polymerase subunit beta''-like)
- Zm00001eb435480

Identifier: 15.6.1.2.1.4
Parent bin: RNA biosynthesis > organelle machinery > RNA polymerase activities > plastid-encoded RNA polymerase (PEP) complex > core components
